# Protein homeostasis > ubiquitin-proteasome system > 26S proteasome > 19S regulatory particle > non-ATPase components

Organism: Prasinoderma coloniale
Source: MapMan bin assignment (PLAZA 5.0)

Protein homeostasis > ubiquitin-proteasome system > 26S proteasome > 19S regulatory particle > non-ATPase components > regulatory component RPN1 (1):
- PRCOL_00005008

Protein homeostasis > ubiquitin-proteasome system > 26S proteasome > 19S regulatory particle > non-ATPase components > regulatory component RPN11 (1):
- PRCOL_00001574

Protein homeostasis > ubiquitin-proteasome system > 26S proteasome > 19S regulatory particle > non-ATPase components > regulatory component RPN12 (1):
- PRCOL_00000075

Protein homeostasis > ubiquitin-proteasome system > 26S proteasome > 19S regulatory particle > non-ATPase components > regulatory component RPN2 (1):
- PRCOL_00000428

Protein homeostasis > ubiquitin-proteasome system > 26S proteasome > 19S regulatory particle > non-ATPase components > regulatory component RPN3 (1):
PRCOL_00005647

Protein homeostasis > ubiquitin-proteasome system > 26S proteasome > 19S regulatory particle > non-ATPase components > regulatory component RPN5 (1):
- PRCOL_00002378

Protein homeostasis > ubiquitin-proteasome system > 26S proteasome > 19S regulatory particle > non-ATPase components > regulatory component RPN6 (1):
PRCOL_00005265

Protein homeostasis > ubiquitin-proteasome system > 26S proteasome > 19S regulatory particle > non-ATPase components > regulatory component RPN7 (1):
- PRCOL_00002590

Protein homeostasis > ubiquitin-proteasome system > 26S proteasome > 19S regulatory particle > non-ATPase components > regulatory component RPN8 (1):
PRCOL_00001647

Protein homeostasis > ubiquitin-proteasome system > 26S proteasome > 19S regulatory particle > non-ATPase components > regulatory component RPN9 (1):
PRCOL_00006942

Protein homeostasis > ubiquitin-proteasome system > 26S proteasome > 19S regulatory particle > non-ATPase components > regulatory component RPN10 (1):
- PRCOL_00005855

Identifier: 19.2.5.2.2
Parent bin: Protein homeostasis > ubiquitin-proteasome system > 26S proteasome > 19S regulatory particle
Child terms with annotated genes: Protein homeostasis > ubiquitin-proteasome system > 26S proteasome > 19S regulatory particle > non-ATPase components > regulatory component RPN1 (1); Protein homeostasis > ubiquitin-proteasome system > 26S proteasome > 19S regulatory particle > non-ATPase components > regulatory component RPN11 (1); Protein homeostasis > ubiquitin-proteasome system > 26S proteasome > 19S regulatory particle > non-ATPase components > regulatory component RPN12 (1); Protein homeostasis > ubiquitin-proteasome system > 26S proteasome > 19S regulatory particle > non-ATPase components > regulatory component RPN2 (1); Protein homeostasis > ubiquitin-proteasome system > 26S proteasome > 19S regulatory particle > non-ATPase components > regulatory component RPN3 (1); Protein homeostasis > ubiquitin-proteasome system > 26S proteasome > 19S regulatory particle > non-ATPase components > regulatory component RPN5 (1); Protein homeostasis > ubiquitin-proteasome system > 26S proteasome > 19S regulatory particle > non-ATPase components > regulatory component RPN6 (1); Protein homeostasis > ubiquitin-proteasome system > 26S proteasome > 19S regulatory particle > non-ATPase components > regulatory component RPN7 (1); Protein homeostasis > ubiquitin-proteasome system > 26S proteasome > 19S regulatory particle > non-ATPase components > regulatory component RPN8 (1); Protein homeostasis > ubiquitin-proteasome system > 26S proteasome > 19S regulatory particle > non-ATPase components > regulatory component RPN9 (1); Protein homeostasis > ubiquitin-proteasome system > 26S proteasome > 19S regulatory particle > non-ATPase components > regulatory component RPN10 (1)
